Gut microbiome atlas model msp_1294: Reactions with no subsystem (part 1 of 2)
Organism: unclassified Veillonella (metagenomic species pangenome msp_1294)
386 reactions.

- Phosphate + PPi -> H2O + Triphosphate in the cytosol. Triphosphate phosphohydrolase (EC 3.6.1.25, 3.6.1.1), no gene assigned.
- ADP + H+ + Triphosphate -> ATP + PPi in the cytosol. ATP:polyphosphate phosphotransferase (EC 2.7.4.1), no gene assigned.
- AMP + H+ + Triphosphate <-> ADP + PPi in the cytosol. adenylate kinase (Inorganic triphosphate) (EC 2.7.4.3), no gene assigned.
- H2O + Adenosine 3-5-bisphosphate -> Phosphate + AMP + H+ in the cytosol. Adenosine 3',5'-bisphosphate 3'(2')-phosphohydrolase (EC 3.1.3.7), no gene assigned.
- NH3 + S-Inosyl-L-homocysteine -> H2O + S-Adenosyl-homocysteine + H+ in the cytosol. S-Adenosyl-L-homocysteine aminohydrolase (EC 3.5.4.28), no gene assigned.
- 2 S-Adenosyl-L-methionine + 2 H+ + Uroporphyrin III <-> 2 S-Adenosyl-homocysteine + Sirohydrochlorin in the cytosol. S-Adenosyl-L-methionine:uroporphyrin-III C-methyltransferase (EC 2.1.1.107), no gene assigned.
- S-Adenosyl-L-methionine + Cobalt-precorrin 2 <-> S-Adenosyl-homocysteine + H+ + Cobalt-precorrin 3 in the cytosol. S-adenosyl-L-methionine:cobalt-factor-II C20-methyltransferase (EC 2.1.1.151), no gene assigned.
- 2 S-Adenosyl-L-methionine + Cobalt-precorrin 6B <-> CO2 + 2 S-Adenosyl-homocysteine + H+ + Cobalt-precorrin 8 in the cytosol. precorrin-6Y C5,15-methyltransferase (decarboxylating) (EC 2.1.1.132), no gene assigned.
- 2 S-Adenosyl-L-methionine + UroporphyrinogenIII <-> 2 S-Adenosyl-homocysteine + 4 H+ + Sirohydrochlorin in the cytosol. uroporphyrinogen methyltransferase (EC 2.1.1.107), no gene assigned.
- Fe2+ + Sirohydrochlorin <-> 2 H+ + Siroheme in the cytosol. sirohydrochlorin ferrochelatase, no gene assigned.
- 54.613 H2O + 59.98 ATP + 0.001787 NAD + 4.5e-05 NADH + 0.000335 NADPH + 0.000112 NADP + 0.000168 CoA + 0.01128 NH3 + 0.000223 FAD + 0.000223 Pyridoxal phosphate + 0.000223 S-Adenosyl-L-methionine + 0.000279 Acetyl-CoA + 0.2557 L-Glutamate + 0.000223 Heme + 0.003008 Mn2+ + 0.5953 Glycine + 0.003008 Zn2+ + 0.4991 L-Alanine + 0.2091 GTP + 0.3334 L-Lysine + 0.2342 L-Aspartate + 0.000223 GSH + 0.00376 Sulfate + 0.2874 L-Arginine + 0.1298 CTP + 0.2557 L-Glutamine + 0.2097 L-Serine + 0.000223 TPP + 0.003008 Cu2+ + 0.1493 L-Methionine + 0.1401 UTP + 0.004512 Ca2+ + 0.05523 L-Tryptophan + 0.18 L-Phenylalanine + 0.134 L-Tyrosine + 3.1e-05 Malonyl-CoA + 9.8e-05 Succinyl-CoA + 0.08899 L-Cysteine + 0.000223 Tetrahydrofolate + 0.004512 Cl- + 0.4378 L-Leucine + 0.02481 dATP + 0.03327 Putrescine + 0.0921 L-Histidine + 0.000223 5-10-Methylenetetrahydrofolate + 0.2148 L-Proline + 0.2342 L-Asparagine + 0.003008 Co2+ + 0.4119 L-Valine + 0.2465 L-Threonine + 0.000223 10-Formyltetrahydrofolate + 0.000223 Chorismate + 0.000223 Riboflavin + 0.02561 dGTP + 0.007519 Mg + 0.006744 Spermidine + 0.2823 L-Isoleucine + 0.000223 5-Methyltetrahydrofolate + 0.02561 dCTP + 0.02481 TTP + 0.000223 Siroheme + 5.5e-05 Bactoprenyl diphosphate + 0.006767 Fe2+ + 0.006767 fe3 + 0.001345 two linked disacharide tripeptide murein units (uncrosslinked, middle of chain) + 0.000605 two disacharide linked murein units, tripeptide crosslinked tetrapeptide (A2pm->D-ala) (middle of chain) + 0.005381 two linked disacharide tetrapeptide murein units (uncrosslinked, middle of chain) + 0.005448 two disacharide linked murein units, tetrapeptide corsslinked tetrapeptide (A2pm->D-ala) (middle of chain) + 0.000673 three disacharide linked murein units (tetrapeptide crosslinked tetrapeptide (A2pm->D-ala) & tetrapeptide corsslinked tetrapeptide (A2pm->D-ala)) (middle of chain) -> 59.81 ADP + 58.8062 Phosphate + 0.7498 PPi + 59.81 H+ + Biomass in the cytosol. Biomass_Bacteria, no gene assigned.
- H2O + H+ + 2,3-Diaminopropionate -> 2 NH3 + Pyruvate in the cytosol. 2,3-Diaminopropionate ammonia-lyase (EC 4.3.1.15), no gene assigned.
- H2O + Cystathionine <-> NH3 + Pyruvate + Homocysteine in the cytosol. Cystathionine L-homocysteine-lyase (deaminating) (EC 4.4.1.8), no gene assigned.
- TPP + ALCTT <-> Pyruvate + 2-Hydroxyethyl-ThPP in the cytosol. 2-Acetolactate pyruvate-lyase (carboxylating) (EC 2.2.1.6), no gene assigned.
- CoA + Pyruvate + Oxidizedferredoxin -> CO2 + Acetyl-CoA + H+ + Reducedferredoxin in the cytosol. rxn05938 (EC 1.2.7.1), no gene assigned.
- Acetyl-CoA + Citrate <-> Acetate + (3S)-Citryl-CoA in the cytosol. Acetyl-CoA:citrate CoA-transferase (EC 2.8.3.10), no gene assigned.
- Acetyl-CoA + Maltose -> CoA + Acetyl-maltose in the cytosol. Acetyl-CoA:maltose O-acetyltransferase (EC 2.3.1.79), no gene assigned.
- Acetyl-CoA + Bekanamycin -> CoA + H+ + N6'-Acetylkanamycin-B in the cytosol. Acetyl-CoA:kanamycin-B N6'-acetyltransferase (EC 2.3.1.82), no gene assigned.
- Acetyl-CoA + D-Glucose -> CoA + 6-Acetyl-D-glucose in the cytosol. D-glucose O-acetyltransferase (EC 2.3.1.79), no gene assigned.
- Acetyl-CoA + Histone-L-lysine -> CoA + Acetylhistone in the cytosol. Acetyl-CoA:histone acetyltransferase (EC 2.3.1.48), no gene assigned.
- Acetyl-CoA + Phosphinothricin <-> CoA + N-Acetylphinothricin in the cytosol. acetyl-CoA:phosphinothricin N-acetyltransferase (EC 2.3.1.183), no gene assigned.
- 2 L-Glutamate + Oxidizedferredoxin <-> 2-Oxoglutarate + L-Glutamine + 2 H+ + Reducedferredoxin in the cytosol. L-Glutamate:ferredoxin oxidoreductase (transaminating) (EC 1.4.7.1), no gene assigned.
- 2-Oxoglutarate + 4-Hydroxy-L-glutamate <-> L-Glutamate + 4-Hydroxy-2-oxoglutarate in the cytosol. 4-Hydroxy-L-glutamate:2-oxoglutarate aminotransferase (EC 2.6.1.23, 2.6.1.1), no gene assigned.
- ATP + L-Glutamate + 10-Formyltetrahydrofolate -> ADP + Phosphate + H+ + 10-Formyl-THF-L-glutamate in the cytosol. 10-Formyltetrahydrofolate:L-glutamate ligase (ADP-forming) (EC 6.3.2.12, 6.3.2.17), no gene assigned.
- ATP + L-Glutamate + 10-Formyl-THF-L-glutamate -> ADP + Phosphate + H+ + 10-Formyl-THF-polyglutamate in the cytosol. 10-Formyltetrahydrofolyl L-glutamate:L-glutamate gamma-ligase (EC 6.3.2.17), no gene assigned.
- L-Glutamate + Aromatic oxo acid -> 2-Oxoglutarate + 3 H+ + Aromatic amino acid in the cytosol. Aromatic-amino-acid:2-oxoglutarate aminotransferase (EC 2.6.1.57), no gene assigned.
- CO2 + H+ + Succinyl-CoA + Reducedferredoxin <-> CoA + 2-Oxoglutarate + Oxidizedferredoxin in the cytosol. 2-oxoglutarate synthase (rev) (EC 1.2.7.3), no gene assigned.
- NADH + 2-Oxoglutarate + H+ -> NAD + 2-Hydroxyglutarate in the cytosol. rxn11732 (EC 1.1.1.95), no gene assigned.
- 2-Oxoglutarate + D-Lysine <-> L-Glutamate + 2-Oxo-6-aminocaproate in the cytosol. D-Lysine:2-oxoglutarate aminotransferase (EC 2.6.1.21), no gene assigned.
- 2 Oxidizedferredoxin + H2 -> 2 H+ + 2 Reducedferredoxin in the cytosol. Reduced ferredoxin:H+ oxidoreductase (EC 1.12.7.2), no gene assigned.
- CoA + 2-Oxobutyrate + Oxidizedferredoxin <-> CO2 + H+ + Propionyl-CoA + Reducedferredoxin in the cytosol. 2-oxobutanoate:ferredoxin 2-oxidoreductase (CoA-propionylating) (EC 1.2.7.1, 1.2.7.2), no gene assigned.
- CO2 + H+ + S-2-(Indol-3-yl)acetyl-CoA + Reducedferredoxin -> CoA + Indolepyruvate + Oxidizedferredoxin in the cytosol. 3-(indol-3-yl)pyruvate:ferredoxin oxidoreductase (EC 1.2.7.8), no gene assigned.
- Pyruvate + H+ + Protein N-pros-phosphohistidine -> Phosphoenolpyruvate + Protein histidine in the cytosol. Phosphoenolpyruvate:protein-L-histidine N-pros-phosphotransferase (EC 2.7.3.9), no gene assigned.
- Phosphoenolpyruvate + CDP -> Pyruvate + CTP in the cytosol. CTP:pyruvate O2-phosphotransferase (EC 2.7.1.40), no gene assigned.
- CoA + Pyruvate + FMN + H+ -> CO2 + Acetyl-CoA + FMNH2 in the cytosol. PDH2 (EC 1.2.7.1), no gene assigned.
- 5-10-Methylenetetrahydrofolate + dUMP + FMNH2 <-> FMN + Tetrahydrofolate + dTMP in the cytosol. TMDSf (EC 2.1.1.45), no gene assigned.
- 4-oxalcitromalate <-> Pyruvate + Oxaloacetate in the cytosol. 4-oxalcitromalate aldolase (EC 4.1.3.17), no gene assigned.
- Pyruvate + dCTP <-> Phosphoenolpyruvate + dCDP in the cytosol. rxn90004 (EC 2.7.1.40), no gene assigned.
- UDP + Phosphoenolpyruvate -> Pyruvate + UTP in the cytosol. UTP:pyruvate O2-phosphotransferase (EC 2.7.1.40), no gene assigned.
- Pyruvate + TTP <-> Phosphoenolpyruvate + dTDP in the cytosol. rxn90005 (EC 2.7.1.40), no gene assigned.
- Phosphoenolpyruvate + IDP -> Pyruvate + ITP in the cytosol. ITP:pyruvate O2-phosphotransferase (EC 2.7.1.40), no gene assigned.
- ITP + D-fructose-6-phosphate -> IDP + D-fructose-1,6-bisphosphate in the cytosol. ITP:D-fructose-6-phosphate 1-phosphotransferase (EC 2.7.1.11), no gene assigned.
- ITP + Sedoheptulose7-phosphate -> IDP + Sedoheptulose 1,7-bisphosphate in the cytosol. ITP:Sedoheptulose 7-phosphate 1-phosphotransferase (EC 2.7.1.11), no gene assigned.
- UTP + D-fructose-6-phosphate -> UDP + D-fructose-1,6-bisphosphate in the cytosol. UTP:D-fructose-6-phosphate 1-phosphotransferase (EC 2.7.1.11), no gene assigned.
- UTP + Sedoheptulose7-phosphate -> UDP + Sedoheptulose 1,7-bisphosphate in the cytosol. UTP:Sedoheptulose 7-phosphate 1-phosphotransferase (EC 2.7.1.11), no gene assigned.
- UTP + N-Acetyl-D-glucosamine1-phosphate <-> PPi + UDP-N-acetyl-D-galactosamine in the cytosol. UDP-N-acetylglucosamine diphosphorylase (EC 2.7.7.23), no gene assigned.
- CTP + D-fructose-6-phosphate -> CDP + D-fructose-1,6-bisphosphate in the cytosol. CTP:D-fructose-6-phosphate 1-phosphotransferase (EC 2.7.1.11), no gene assigned.
- CTP + Sedoheptulose7-phosphate -> CDP + Sedoheptulose 1,7-bisphosphate in the cytosol. CTP:Sedoheptulose 7-phosphate 1-phosphotransferase (EC 2.7.1.11), no gene assigned.
- CTP + N-Acylneuraminate -> PPi + CMP-N-acylneuraminate in the cytosol. CTP:N-acylneuraminate cytidylyltransferase (EC 2.7.7.43), no gene assigned.
- CTP + 1,2-didodecanoyl-sn-glycerol 3-phosphate <-> PPi + CDP-1,2-didodecanoylglycerol in the cytosol. CDP-diacylglycerol synthetase (n-C12:0) (EC 2.7.7.41), no gene assigned.
- L-Serine + CDP-1,2-didodecanoylglycerol -> CMP + H+ + phosphatidylserine didodecanoyl in the cytosol. Phosphatidylserine syntase (n-C12:0) (EC 2.7.8.8), no gene assigned.
- 2 H+ + phosphatidylserine didodecanoyl <-> CO2 + phosphatidylethanolamine didodecanoyl in the cytosol. Phosphatidylserine decarboxylase (n-C12:0) (EC 4.1.1.65), no gene assigned.
- CTP + 1,2-ditetradecanoyl-sn-glycerol 3-phosphate <-> PPi + CDP-1,2-ditetradecanoylglycerol in the cytosol. CDP-diacylglycerol synthetase (n-C14:0) (EC 2.7.7.41), no gene assigned.
- L-Serine + CDP-1,2-ditetradecanoylglycerol -> CMP + H+ + phosphatidylserine ditetradecanoyl in the cytosol. Phosphatidylserine syntase (n-C14:0) (EC 2.7.8.8), no gene assigned.
- 2 H+ + phosphatidylserine ditetradecanoyl <-> CO2 + phosphatidylethanolamine ditetradecanoyl in the cytosol. Phosphatidylserine decarboxylase (n-C14:0) (EC 4.1.1.65), no gene assigned.
- CTP + 1,2-ditetradec-7-enoyl-sn-glycerol 3-phosphate <-> PPi + CDP-1,2-ditetradec-7-enoylglycerol in the cytosol. CDP-diacylglycerol synthetase (n-C14:1) (EC 2.7.7.41), no gene assigned.
- L-Serine + CDP-1,2-ditetradec-7-enoylglycerol -> CMP + H+ + phosphatidylserine ditetradec-7-enoyl in the cytosol. Phosphatidylserine syntase (n-C14:1) (EC 2.7.8.8), no gene assigned.
- 2 H+ + phosphatidylserine ditetradec-7-enoyl <-> CO2 + phosphatidylethanolamine ditetradec-7-enoyl in the cytosol. Phosphatidylserine decarboxylase (n-C14:1) (EC 4.1.1.65), no gene assigned.
- CTP + 1,2-dihexadecanoyl-sn-glycerol 3-phosphate <-> PPi + CDP-1,2-dihexadecanoylglycerol in the cytosol. CDP-diacylglycerol synthetase (n-C16:0) (EC 2.7.7.41), no gene assigned.
- L-Serine + CDP-1,2-dihexadecanoylglycerol -> CMP + H+ + phosphatidylserine dihexadecanoyl in the cytosol. Phosphatidylserine syntase (n-C16:0) (EC 2.7.8.8), no gene assigned.
- 2 H+ + phosphatidylserine dihexadecanoyl <-> CO2 + phosphatidylethanolamine dihexadecanoyl in the cytosol. Phosphatidylserine decarboxylase (n-C16:0) (EC 4.1.1.65), no gene assigned.
- CTP + 1,2-dihexadec-9-enoyl-sn-glycerol 3-phosphate <-> PPi + CDP-1,2-dihexadec-9-enoylglycerol in the cytosol. CDP-diacylglycerol synthetase (n-C16:1) (EC 2.7.7.41), no gene assigned.
- L-Serine + CDP-1,2-dihexadec-9-enoylglycerol -> CMP + H+ + phosphatidylserine dihexadec-9-enoyl in the cytosol. Phosphatidylserine syntase (n-C16:1) (EC 2.7.8.8), no gene assigned.
- 2 H+ + phosphatidylserine dihexadec-9-enoyl <-> CO2 + phosphatidylethanolamine dihexadec-9enoyl in the cytosol. Phosphatidylserine decarboxylase (n-C16:1) (EC 4.1.1.65), no gene assigned.
- 2 S-Adenosyl-L-methionine + phosphatidylethanolamine dihexadec-9enoyl -> 2 S-Adenosyl-homocysteine + 3 H+ + cyclopropane phosphatidylethanolamine dihexadec-9,10-cyclo-anoyl in the cytosol. cyclopropane fatty acid synthase (Phosphatidylethanolamine, n-C16:0) (EC 2.1.1.79), no gene assigned.
- CTP + 1,2-dioctadecanoyl-sn-glycerol 3-phosphate <-> PPi + CDP-1,2-dioctadecanoylglycerol in the cytosol. CDP-diacylglycerol synthetase (n-C18:0) (EC 2.7.7.41), no gene assigned.
- L-Serine + CDP-1,2-dioctadecanoylglycerol -> CMP + H+ + phosphatidylserine dioctadecanoyl in the cytosol. Phosphatidylserine syntase (n-C18:0) (EC 2.7.8.8), no gene assigned.
- 2 H+ + phosphatidylserine dioctadecanoyl <-> CO2 + phosphatidylethanolamine dioctadecanoyl in the cytosol. Phosphatidylserine decarboxylase (n-C18:0) (EC 4.1.1.65), no gene assigned.
- CTP + 1,2-dioctadec-11-enoyl-sn-glycerol 3-phosphate <-> PPi + CDP-1,2-dioctadec-11-enoylglycerol in the cytosol. CDP-diacylglycerol synthetase (n-C18:1) (EC 2.7.7.41), no gene assigned.
- L-Serine + CDP-1,2-dioctadec-11-enoylglycerol -> CMP + H+ + phosphatidylserine dioctadec-11-enoyl in the cytosol. Phosphatidylserine syntase (n-C18:1) (EC 2.7.8.8), no gene assigned.
- 2 H+ + phosphatidylserine dioctadec-11-enoyl <-> CO2 + phosphatidylethanolamine dioctadec-11-enoyl in the cytosol. Phosphatidylserine decarboxylase (n-C18:1) (EC 4.1.1.65), no gene assigned.
- 2 S-Adenosyl-L-methionine + phosphatidylethanolamine dioctadec-11-enoyl -> 2 S-Adenosyl-homocysteine + 3 H+ + cyclopropane phosphatidylethanolamine dioctadec-11,12-cyclo-anoyl in the cytosol. cyclopropane fatty acid synthase (Phosphatidylethanolamine, n-C18:0) (EC 2.1.1.79), no gene assigned.
- CTP + flavodoxin (reduced) <-> H2O + dCTP + flavodoxin (oxidized) in the cytosol. ribonucleoside-triphosphate reductase (CTP) (flavodoxin), no gene assigned.
- NADPH + H+ + flavodoxin (oxidized) <-> NADP + flavodoxin (reduced) in the cytosol. flavodoxin reductase (NADPH) (EC 1.18.1.2), no gene assigned.
- ATP + flavodoxin (reduced) <-> H2O + dATP + flavodoxin (oxidized) in the cytosol. ribonucleoside-triphosphate reductase (ATP) (flavodoxin), no gene assigned.
- H+ + dATP + 3-Phosphoglycerate <-> dADP + 1,3-Bisphospho-D-glycerate in the cytosol. rxn90003 (EC 2.7.2.3), no gene assigned.
- H+ + 3-Phosphoglycerate + dGTP <-> 1,3-Bisphospho-D-glycerate + dGDP in the cytosol. rxn90002 (EC 2.7.2.3), no gene assigned.
- CTP + L-Cysteine + 4-phosphopantothenate -> Phosphate + H+ + CDP + (R)-4'-Phosphopantothenoyl-L-cysteine in the cytosol. phosphopantothenate-cysteine ligase (EC 6.3.2.5), no gene assigned.
- CTP + 1,2-diisoheptadecanoyl-sn-glycerol 3-phosphate <-> PPi + CDP-1,2-diisoheptadecanoylglycerol in the cytosol. isoheptadecanoyl-phosphatidate cytidylyltransferase (EC 2.7.7.41), no gene assigned.
- L-Serine + CDP-1,2-diisoheptadecanoylglycerol -> CMP + H+ + Diisoheptadecanoylphosphatidylserine in the cytosol. isoheptadecanoyl-CDPdiacylglycerol-serine O-phosphatidyltransferase (EC 2.7.8.8), no gene assigned.
- CTP + 1,2-dianteisoheptadecanoyl-sn-glycerol 3-phosphate <-> PPi + CDP-1,2-dianteisoheptadecanoylglycerol in the cytosol. anteisoheptadecanoyl-phosphatidate cytidylyltransferase (EC 2.7.7.41), no gene assigned.
- L-Serine + CDP-1,2-dianteisoheptadecanoylglycerol -> CMP + H+ + Dianteisoheptadecanoylphosphatidylserine in the cytosol. anteisoheptadecanoyl-CDPdiacylglycerol-serine O-phosphatidyltransferase (EC 2.7.8.8), no gene assigned.
- CTP + 1,2-diisotetradecanoyl-sn-glycerol 3-phosphate <-> PPi + CDP-1,2-diisotetradecanoylglycerol in the cytosol. isotetradecanoyl-phosphatidate cytidylyltransferase (EC 2.7.7.41), no gene assigned.
- L-Serine + CDP-1,2-diisotetradecanoylglycerol -> CMP + H+ + Diisotetradecanoylphosphatidylserine in the cytosol. isotetradecanoyl-CDPdiacylglycerol-serine O-phosphatidyltransferase (EC 2.7.8.8), no gene assigned.
- CTP + 1,2-diisopentadecanoyl-sn-glycerol 3-phosphate <-> PPi + CDP-1,2-diisopentadecanoylglycerol in the cytosol. isopentadecanoyl-phosphatidate cytidylyltransferase (EC 2.7.7.41), no gene assigned.
- L-Serine + CDP-1,2-diisopentadecanoylglycerol -> CMP + H+ + Diisopentadecanoylphosphatidylserine in the cytosol. isopentadecanoyl-CDPdiacylglycerol-serine O-phosphatidyltransferase (EC 2.7.8.8), no gene assigned.
- CTP + 1,2-dianteisopentadecanoyl-sn-glycerol 3-phosphate <-> PPi + CDP-1,2-dianteisopentadecanoylglycerol in the cytosol. anteisopentadecanoyl-phosphatidate cytidylyltransferase (EC 2.7.7.41), no gene assigned.
- L-Serine + CDP-1,2-dianteisopentadecanoylglycerol -> CMP + H+ + Dianteisopentadecanoylphosphatidylserine in the cytosol. anteisopentadecanoyl-CDPdiacylglycerol-serine O-phosphatidyltransferase (EC 2.7.8.8), no gene assigned.
- CTP + 1,2-diisohexadecanoyl-sn-glycerol 3-phosphate <-> PPi + CDP-1,2-diisohexadecanoylglycerol in the cytosol. isohexadecanoyl-phosphatidate cytidylyltransferase (EC 2.7.7.41), no gene assigned.
- L-Serine + CDP-1,2-diisohexadecanoylglycerol -> CMP + H+ + Diisohexadecanoylphosphatidylserine in the cytosol. isohexadecanoyl-CDPdiacylglycerol-serine O-phosphatidyltransferase (EC 2.7.8.8), no gene assigned.
- 2-Oxobutyrate + 2-Hydroxyethyl-ThPP -> TPP + 2-Aceto-2-hydroxybutanoate in the cytosol. (S)-2-Aceto-2-hydroxybutanoate pyruvate-lyase (carboxylating) (EC 2.2.1.6), no gene assigned.
- TPP + D-Xylulose5-phosphate <-> Glyceraldehyde3-phosphate + 2-(1,2-Dihydroxyethyl)-TPP in the cytosol. D-xylulose-5-phosphate:thiamin diphosphate (EC 2.2.1.1, 2.2.1.3), no gene assigned.
- TPP + Sedoheptulose7-phosphate <-> ribose-5-phosphate + 2-(1,2-Dihydroxyethyl)-TPP in the cytosol. D-Sedoheptulose-7-phosphate:thiamin diphosphate (EC 2.2.1.1), no gene assigned.
- 2 H2O + TPP -> 2 Phosphate + 2 H+ + Thiamin in the cytosol. thiamin diphosphatase, extracellular (EC 3.1.3.2), no gene assigned.
- CoA + 2-Amino-acetoacetate -> Acetyl-CoA + Glycine in the cytosol. Acetyl-CoA:glycine C-acetyltransferase (EC 2.3.1.29), no gene assigned.
- H2O + Glycodeoxycholate <-> Glycine + Deoxycholate in the cytosol. Glycodeoxycholate amidohydrolase (EC 3.5.1.24), no gene assigned.
- Glycine + H+ + L-Cysteine + D-Xylulose5-phosphate + O-Acetyl-L-homoserine -> 3 H2O + CO2 + NH3 + Pyruvate + Acetate + GABA + 4-Methyl-5--2-phosphoethyl-thiazole in the cytosol. thiazole phosphate synthesis (xylulose 5-phosphate), yeast-specific, no gene assigned.
- H2O + Taurodeoxycholate <-> Taurine + Deoxycholate in the cytosol. Taurodeoxycholate amidohydrolase (EC 3.5.1.24), no gene assigned.
- ATP + D-Fructose -> ADP + D-fructose-6-phosphate in the cytosol. ATP:D-fructose 6-phosphotransferase (EC 2.7.1.1, 2.7.1.4), no gene assigned.
- PPi + D-fructose-6-phosphate -> Phosphate + H+ + D-fructose-1,6-bisphosphate in the cytosol. Pyrophosphate:D-fructose-6-phosphate 1-phosphotransferase (EC 2.7.1.90), no gene assigned.
- D-glucose-6-phosphate <-> D-fructose-6-phosphate in the cytosol. D-Glucose-6-phosphate ketol-isomerase (EC 5.3.1.9), no gene assigned.
- D-mannose-6-phosphate <-> D-fructose-6-phosphate in the cytosol. D-Mannose-6-phosphate ketol-isomerase (EC 5.3.1.8), no gene assigned.
- H2O + Glycerophosphodiester -> Alcohol + Glycerol-3-phosphate in the cytosol. Glycerophosphodiester glycerophosphohydrolase (EC 3.1.4.46), no gene assigned.
- H2O + Alcohol + R-S-S-R -> 2 RSH + ROOH in the cytosol. thiol-containing-reductant:hydroperoxide oxidoreductase (EC 1.11.1.15), no gene assigned.
- 2 RSH + ROOH <-> H2O + ROH + R-S-S-R in the cytosol. thiol-containing-reductant:hydroperoxide oxidoreductase (EC 1.11.1.15), no gene assigned.
- Glycerol-3-phosphate + 0.1 Palmitoyl-CoA + 0.03 strcoa + 0.03 Myristoyl-CoA + 0.07 fa11coa + 0.17 fa12coa + 0.01 fa1coa + 0.2 fa3coa + 0.34 fa4coa + 0.05 fa6coa <-> CoA + 0.01 1ag3p_BS in the cytosol. G3POA_BS (EC 2.3.1.15), no gene assigned.
- Glycerol-3-phosphate + 0.1 Palmitoyl-CoA + 0.03 strcoa + 0.03 Myristoyl-CoA + 0.07 Iso-C17:0 CoA + 0.17 Anteiso-C17:0 CoA + 0.01 Iso-C14:0 CoA + 0.2 Iso-C15:0 CoA + 0.34 Anteiso-C15:0 CoA + 0.05 Iso-C16:0 CoA <-> CoA + 0.01 1ag3p_BS in the cytosol. glycerol-3-phosphate O-acyltransferase (EC 2.3.1.15), no gene assigned.
- Glycerol-3-phosphate + Dodecanoyl-ACP -> ACP + 1-dodecanoyl-sn-glycerol 3-phosphate in the cytosol. glycerol-3-phosphate acyltransferase (C12:0) (EC 2.3.1.15), no gene assigned.
- CoA + Myristoyl-ACP <-> Myristoyl-CoA + ACP in the cytosol. tetradecanoyl-ACP:[acyl-carrier-protein] transferase (EC 2.3.1.1), no gene assigned.
- Glycerol-3-phosphate + Myristoyl-CoA -> CoA + 1-tetradecanoyl-sn-glycerol 3-phosphate in the cytosol. myristoyl-glycerol-3-phosphate O-acyltransferase (EC 2.3.1.15), no gene assigned.
- Myristoyl-ACP + 1-tetradecanoyl-sn-glycerol 3-phosphate -> ACP + 1,2-ditetradecanoyl-sn-glycerol 3-phosphate in the cytosol. 1-tetradecanoyl-sn-glycerol 3-phosphate O-acyltransferase (n-C14:0) (EC 2.3.1.51), no gene assigned.
- Tetradecenoyl-ACP + 1-tetradec-7-enoyl-sn-glycerol 3-phosphate <-> ACP + 1,2-ditetradec-7-enoyl-sn-glycerol 3-phosphate in the cytosol. 1-tetradec-7-enoyl-sn-glycerol 3-phosphate O-acyltransferase (n-C14:1) (EC 2.3.1.51), no gene assigned.
- Octadecenoyl-ACP + 1-octadec-11-enoyl-sn-glycerol 3-phosphate <-> ACP + 1,2-dioctadec-11-enoyl-sn-glycerol 3-phosphate in the cytosol. 1-octadec-7-enoyl-sn-glycerol 3-phosphate O-acyltransferase (n-C18:1) (EC 2.3.1.51), no gene assigned.
- Glycerol-3-phosphate + Tetradecenoyl-ACP <-> ACP + 1-tetradec-7-enoyl-sn-glycerol 3-phosphate in the cytosol. glycerol-3-phosphate acyltransferase (C14:1) (EC 2.3.1.15), no gene assigned.
- Glycerol-3-phosphate + Octadecenoyl-ACP <-> ACP + 1-octadec-11-enoyl-sn-glycerol 3-phosphate in the cytosol. glycerol-3-phosphate acyltransferase (C18:1) (EC 2.3.1.15), no gene assigned.
- H2O + 1,2-dioctadec-11-enoyl-sn-glycerol 3-phosphate -> Phosphate + H+ + 1,2-Diacyl-sn-glycerol dioctadec-11-enoyl in the cytosol. Phosphatidate phosphatase (n-C18:1) (EC 3.1.3.4), no gene assigned.
- ATP + 1,2-Diacyl-sn-glycerol dioctadec-11-enoyl -> ADP + 1,2-dioctadec-11-enoyl-sn-glycerol 3-phosphate in the cytosol. diacylglycerol kinase (n-C18:1) (EC 2.7.1.107), no gene assigned.
- H2O + 1,2-ditetradec-7-enoyl-sn-glycerol 3-phosphate -> Phosphate + H+ + 1,2-Diacyl-sn-glycerol ditetradec-7-enoyl in the cytosol. Phosphatidate phosphatase (n-C14:1) (EC 3.1.3.4), no gene assigned.
- ATP + 1,2-Diacyl-sn-glycerol ditetradec-7-enoyl -> ADP + 1,2-ditetradec-7-enoyl-sn-glycerol 3-phosphate in the cytosol. diacylglycerol kinase (n-C14:1) (EC 2.7.1.107), no gene assigned.
- H2O + 1,2-ditetradecanoyl-sn-glycerol 3-phosphate -> Phosphate + H+ + 1,2-Diacyl-sn-glycerol ditetradecanoyl in the cytosol. Phosphatidate phosphatase (n-C14:0) (EC 3.1.3.4), no gene assigned.
- ATP + 1,2-Diacyl-sn-glycerol ditetradecanoyl -> ADP + 1,2-ditetradecanoyl-sn-glycerol 3-phosphate in the cytosol. diacylglycerol kinase (n-C14:0) (EC 2.7.1.107), no gene assigned.
- Myristoyl-CoA + 1-tetradecanoyl-sn-glycerol 3-phosphate -> CoA + 1,2-ditetradecanoyl-sn-glycerol 3-phosphate in the cytosol. myristoyl-1-acylglycerol-3-phosphate O-acyltransferase (EC 2.3.1.51), no gene assigned.
- Dodecanoyl-ACP + 1-dodecanoyl-sn-glycerol 3-phosphate -> ACP + 1,2-didodecanoyl-sn-glycerol 3-phosphate in the cytosol. 1-tetradecanoyl-sn-glycerol 3-phosphate O-acyltransferase (n-C12:0) (EC 2.3.1.51), no gene assigned.
- H2O + 1,2-didodecanoyl-sn-glycerol 3-phosphate -> Phosphate + H+ + 1,2-Diacyl-sn-glycerol didodecanoyl in the cytosol. Phosphatidate phosphatase (n-C12:0) (EC 3.1.3.4), no gene assigned.
- ATP + 1,2-Diacyl-sn-glycerol didodecanoyl -> ADP + 1,2-didodecanoyl-sn-glycerol 3-phosphate in the cytosol. diacylglycerol kinase (n-C12:0) (EC 2.7.1.107), no gene assigned.
- Glycerol-3-phosphate + Myristoyl-ACP -> ACP + 1-tetradecanoyl-sn-glycerol 3-phosphate in the cytosol. glycerol-3-phosphate acyltransferase (C14:0) (EC 2.3.1.15), no gene assigned.
- Glycerol-3-phosphate + Palmitoyl-ACP -> ACP + 1-hexadecanoyl-sn-glycerol 3-phosphate in the cytosol. glycerol-3-phosphate acyltransferase (C16:0) (EC 2.3.1.15), no gene assigned.
- Palmitoyl-ACP + 1-hexadecanoyl-sn-glycerol 3-phosphate -> ACP + 1,2-dihexadecanoyl-sn-glycerol 3-phosphate in the cytosol. 1-hexadecanoyl-sn-glycerol 3-phosphate O-acyltransferase (n-C16:0) (EC 2.3.1.51), no gene assigned.
- H2O + 1,2-dihexadecanoyl-sn-glycerol 3-phosphate -> Phosphate + H+ + 1,2-Diacyl-sn-glycerol dihexadecanoyl in the cytosol. Phosphatidate phosphatase (n-C16:0) (EC 3.1.3.4), no gene assigned.
- ATP + 1,2-Diacyl-sn-glycerol dihexadecanoyl -> ADP + 1,2-dihexadecanoyl-sn-glycerol 3-phosphate in the cytosol. diacylglycerol kinase (n-C16:0) (EC 2.7.1.107), no gene assigned.
- Palmitoyl-CoA + 1-hexadecanoyl-sn-glycerol 3-phosphate -> CoA + 1,2-dihexadecanoyl-sn-glycerol 3-phosphate in the cytosol. palmitoyl-1-acylglycerol-3-phosphate O-acyltransferase (EC 2.3.1.51), no gene assigned.
- Glycerol-3-phosphate + Hexadecenoyl-ACP -> ACP + 1-hexadec-9-enoyl-sn-glycerol 3-phosphate in the cytosol. glycerol-3-phosphate acyltransferase (C16:1) (EC 2.3.1.15), no gene assigned.
- Hexadecenoyl-ACP + 1-hexadec-9-enoyl-sn-glycerol 3-phosphate -> ACP + 1,2-dihexadec-9-enoyl-sn-glycerol 3-phosphate in the cytosol. 1-hexadec-7-enoyl-sn-glycerol 3-phosphate O-acyltransferase (n-C16:1) (EC 2.3.1.51), no gene assigned.
- H2O + 1,2-dihexadec-9-enoyl-sn-glycerol 3-phosphate -> Phosphate + H+ + 1,2-Diacyl-sn-glycerol dihexadec-9-enoyl in the cytosol. Phosphatidate phosphatase (n-C16:1) (EC 3.1.3.4), no gene assigned.
- ATP + 1,2-Diacyl-sn-glycerol dihexadec-9-enoyl -> ADP + 1,2-dihexadec-9-enoyl-sn-glycerol 3-phosphate in the cytosol. diacylglycerol kinase (n-C16:1) (EC 2.7.1.107), no gene assigned.
- Glycerol-3-phosphate + Octadecanoyl-ACP -> ACP + 1-octadecanoyl-sn-glycerol 3-phosphate in the cytosol. glycerol-3-phosphate acyltransferase (C18:0) (EC 2.3.1.15), no gene assigned.
- Octadecanoyl-ACP + 1-octadecanoyl-sn-glycerol 3-phosphate -> ACP + 1,2-dioctadecanoyl-sn-glycerol 3-phosphate in the cytosol. 1-octadecanoyl-sn-glycerol 3-phosphate O-acyltransferase (n-C18:0) (EC 2.3.1.51), no gene assigned.
- H2O + 1,2-dioctadecanoyl-sn-glycerol 3-phosphate -> Phosphate + H+ + 1,2-Diacyl-sn-glycerol dioctadecanoyl in the cytosol. Phosphatidate phosphatase (n-C18:0) (EC 3.1.3.4), no gene assigned.
- ATP + 1,2-Diacyl-sn-glycerol dioctadecanoyl -> ADP + 1,2-dioctadecanoyl-sn-glycerol 3-phosphate in the cytosol. diacylglycerol kinase (n-C18:0) (EC 2.7.1.107), no gene assigned.
- strcoa + 1-octadecanoyl-sn-glycerol 3-phosphate -> CoA + 1,2-dioctadecanoyl-sn-glycerol 3-phosphate in the cytosol. stearoyl-1-acylglycerol-3-phosphate O-acyltransferase (EC 2.3.1.51), no gene assigned.
- Glycerol-3-phosphate + Palmitoyl-CoA -> CoA + 1-hexadecanoyl-sn-glycerol 3-phosphate in the cytosol. palmitoyl-glycerol-3-phosphate O-acyltransferase (EC 2.3.1.15), no gene assigned.
- Glycerol-3-phosphate + fa11coa -> CoA + 1-isoheptadecanoyl-sn-glycerol 3-phosphate in the cytosol. isoheptadecanoyl-glycerol-3-phosphate O-acyltransferase (EC 2.3.1.15), no gene assigned.
- fa11coa + 1-isoheptadecanoyl-sn-glycerol 3-phosphate -> CoA + 1,2-diisoheptadecanoyl-sn-glycerol 3-phosphate in the cytosol. isoheptadecanoyl-1-acylglycerol-3-phosphate O-acyltransferase (EC 2.3.1.51), no gene assigned.
- H2O + 1,2-diisoheptadecanoyl-sn-glycerol 3-phosphate -> Phosphate + H+ + 1,2-Diisoheptadecanoyl-sn-glycerol in the cytosol. isoheptadecanoyl-phosphatidic acid phosphatase (EC 3.1.3.4), no gene assigned.
- ATP + 1,2-Diisoheptadecanoyl-sn-glycerol -> ADP + 1,2-diisoheptadecanoyl-sn-glycerol 3-phosphate in the cytosol. isoheptadecanoyl-Diacylglycerol kinase (EC 2.7.1.107), no gene assigned.
- Glycerol-3-phosphate + fa12coa -> CoA + 1-anteisoheptadecanoyl-sn-glycerol 3-phosphate in the cytosol. anteisoheptadecanoyl-glycerol-3-phosphate O-acyltransferase (EC 2.3.1.15), no gene assigned.
- fa12coa + 1-anteisoheptadecanoyl-sn-glycerol 3-phosphate -> CoA + 1,2-dianteisoheptadecanoyl-sn-glycerol 3-phosphate in the cytosol. anteisoheptadecanoyl-1-acylglycerol-3-phosphate O-acyltransferase (EC 2.3.1.51), no gene assigned.
- H2O + 1,2-dianteisoheptadecanoyl-sn-glycerol 3-phosphate -> Phosphate + H+ + 1,2-Dianteisoheptadecanoyl-sn-glycerol in the cytosol. anteisoheptadecanoyl-phosphatidic acid phosphatase (EC 3.1.3.4), no gene assigned.
- ATP + 1,2-Dianteisoheptadecanoyl-sn-glycerol -> ADP + 1,2-dianteisoheptadecanoyl-sn-glycerol 3-phosphate in the cytosol. anteisoheptadecanoyl-Diacylglycerol kinase (EC 2.7.1.107), no gene assigned.
- Glycerol-3-phosphate + fa1coa -> CoA + 1-isotetradecanoyl-sn-glycerol 3-phosphate in the cytosol. isotetradecanoyl-glycerol-3-phosphate O-acyltransferase (EC 2.3.1.15), no gene assigned.
- fa1coa + 1-isotetradecanoyl-sn-glycerol 3-phosphate -> CoA + 1,2-diisotetradecanoyl-sn-glycerol 3-phosphate in the cytosol. isotetradecanoyl-1-acylglycerol-3-phosphate O-acyltransferase (EC 2.3.1.51), no gene assigned.
- H2O + 1,2-diisotetradecanoyl-sn-glycerol 3-phosphate -> Phosphate + H+ + 1,2-Diisotetradecanoyl-sn-glycerol in the cytosol. isotetradecanoyl-phosphatidic acid phosphatase (EC 3.1.3.4), no gene assigned.
- ATP + 1,2-Diisotetradecanoyl-sn-glycerol -> ADP + 1,2-diisotetradecanoyl-sn-glycerol 3-phosphate in the cytosol. isotetradecanoyl-Diacylglycerol kinase (EC 2.7.1.107), no gene assigned.
- Glycerol-3-phosphate + fa3coa -> CoA + 1-isopentadecanoyl-sn-glycerol 3-phosphate in the cytosol. isopentadecanoyl-glycerol-3-phosphate O-acyltransferase (EC 2.3.1.15), no gene assigned.
- fa3coa + 1-isopentadecanoyl-sn-glycerol 3-phosphate -> CoA + 1,2-diisopentadecanoyl-sn-glycerol 3-phosphate in the cytosol. isopentadecanoyl-1-acylglycerol-3-phosphate O-acyltransferase (EC 2.3.1.51), no gene assigned.
- H2O + 1,2-diisopentadecanoyl-sn-glycerol 3-phosphate -> Phosphate + H+ + 1,2-Diisopentadecanoyl-sn-glycerol in the cytosol. isopentadecanoyl-phosphatidic acid phosphatase (EC 3.1.3.4), no gene assigned.
- ATP + 1,2-Diisopentadecanoyl-sn-glycerol -> ADP + 1,2-diisopentadecanoyl-sn-glycerol 3-phosphate in the cytosol. isopentadecanoyl-Diacylglycerol kinase (EC 2.7.1.107), no gene assigned.
- Glycerol-3-phosphate + fa4coa -> CoA + 1-anteisopentadecanoyl-sn-glycerol 3-phosphate in the cytosol. anteisopentadecanoyl-glycerol-3-phosphate O-acyltransferase (EC 2.3.1.15), no gene assigned.
- fa4coa + 1-anteisopentadecanoyl-sn-glycerol 3-phosphate -> CoA + 1,2-dianteisopentadecanoyl-sn-glycerol 3-phosphate in the cytosol. anteisopentadecanoyl-1-acylglycerol-3-phosphate O-acyltransferase (EC 2.3.1.51), no gene assigned.
- H2O + 1,2-dianteisopentadecanoyl-sn-glycerol 3-phosphate -> Phosphate + H+ + 1,2-Dianteisopentadecanoyl-sn-glycerol in the cytosol. anteisopentadecanoyl-phosphatidic acid phosphatase (EC 3.1.3.4), no gene assigned.
- ATP + 1,2-Dianteisopentadecanoyl-sn-glycerol -> ADP + 1,2-dianteisopentadecanoyl-sn-glycerol 3-phosphate in the cytosol. anteisopentadecanoyl-Diacylglycerol kinase (EC 2.7.1.107), no gene assigned.
- Glycerol-3-phosphate + fa6coa -> CoA + 1-isohexadecanoyl-sn-glycerol 3-phosphate in the cytosol. isohexadecanoyl-glycerol-3-phosphate O-acyltransferase (EC 2.3.1.15), no gene assigned.
- fa6coa + 1-isohexadecanoyl-sn-glycerol 3-phosphate -> CoA + 1,2-diisohexadecanoyl-sn-glycerol 3-phosphate in the cytosol. isohexadecanoyl-1-acylglycerol-3-phosphate O-acyltransferase (EC 2.3.1.51), no gene assigned.
- H2O + 1,2-diisohexadecanoyl-sn-glycerol 3-phosphate -> Phosphate + H+ + 1,2-Diisohexadecanoyl-sn-glycerol in the cytosol. isohexadecanoyl-phosphatidic acid phosphatase (EC 3.1.3.4), no gene assigned.
- ATP + 1,2-Diisohexadecanoyl-sn-glycerol -> ADP + 1,2-diisohexadecanoyl-sn-glycerol 3-phosphate in the cytosol. isohexadecanoyl-Diacylglycerol kinase (EC 2.7.1.107), no gene assigned.
- H2O + Glycerone-phosphate -> Phosphate + H+ + Glycerone in the cytosol. Glycerone phosphate phosphohydrolase (alkaline optimum) (EC 3.1.3.1), no gene assigned.
- 2 S + Dethiobiotin -> BIOT + H2S in the cytosol. Dethiobiotin:sulfur sulfurtransferase (EC 2.8.1.6), no gene assigned.
- ATP + H+ + BIOT + Apo-[acetyl-CoA carboxylase] -> PPi + AMP + Holo-[acetyl-CoA carboxylase] in the cytosol. Biotin:apo-[acetyl-CoA:carbondioxide ligase (ADP-forming)] ligase (EC 6.3.4.15), no gene assigned.
- 2 S-Adenosyl-L-methionine + 2 H2S + Protein N6-(octanoyl)lysine -> 2 L-Methionine + 2 5'-Deoxyadenosine + Protein N6-(lipoyl)lysine in the cytosol. protein N6-(octanoyl)lysine:sulfur sulfurtransferase (EC 2.8.1.8), no gene assigned.
- S-Adenosyl-L-methionine + Dihydroflavodoxin + [Formate C-acetyltransferase]-glycine <-> L-Methionine + 5'-Deoxyadenosine + Flavodoxin semiquinone + [Formate C-acetyltransferase]-glycin-2-yl radical in the cytosol. Formate acetyltransferase-glycine (EC 1.97.1.4), no gene assigned.
- H2O + L-Methionine + trdox <-> trdrd + L-Methionine (S)-S-oxide in the cytosol. L-methionine:thioredoxin-disulfide S-oxidoreductase (EC 1.8.4.11, 1.8.4.13), no gene assigned.
- H2S2O3 + O-Acetyl-L-serine + trdrd -> Acetate + Sulfite + L-Cysteine + trdox in the cytosol. cysteine synthase (Thiosulfate) (EC 4.2.99.8, 2.5.1.47, 2.5.1.49), no gene assigned.
- H2O + trdox + Peptide-L-methionine <-> trdrd + Peptide-L-methionine (S)-S-oxide in the cytosol. peptide-L-methionine:thioredoxin-disulfide S-oxidoreductase (EC 1.8.4.11), no gene assigned.
- trdrd + Ribonucleoside diphosphate -> H2O + 2'-Deoxyribonucleoside diphosphate + trdox in the cytosol. 2'-Deoxyribonucleoside diphosphate:oxidized-thioredoxin (EC 1.17.4.1), no gene assigned.
- H2O + trdox + Peptide-L-methionine <-> trdrd + Peptide-L-methionine (R)-S-oxide in the cytosol. peptide-methionine:thioredoxin-disulfide S-oxidoreductase (EC 1.8.4.12), no gene assigned.
- Ribonucleoside triphosphate + trdrd -> H2O + 2'-Deoxyribonucleoside triphosphate + trdox in the cytosol. 2'-Deoxyribonucleoside triphosphate:oxydized-thioredoxin (EC 1.17.4.2), no gene assigned.
- H2O + sn-glycero-3-Phospho-1-inositol -> Glycerol-3-phosphate + L-Inositol in the cytosol. sn-Glycero-3-phospho-1-inositol glycerophosphohydrolase (EC 3.1.4.44, 3.1.4.46), no gene assigned.
- 5-10-Methylenetetrahydrofolate + FADH2 <-> FAD + 5-Methyltetrahydrofolate in the cytosol. 5-Methyltetrahyfrofolate:(acceptor) oxidoreductase (EC 1.5.1.20, 1.7.99.5), no gene assigned.
- H2O + Arylsulfate -> Sulfate + H+ + Phenol in the cytosol. Phenol sulfate sulfohydrolase (EC 3.1.6.1), no gene assigned.
- H2O + ATP + GTP + Sulfate -> Phosphate + PPi + GDP + APS in the cytosol. Sulfate adenyltransferase (EC 2.7.7.4), no gene assigned.
- H2O + S-Ribosylhomocysteine -> D-Ribose + Homocysteine in the cytosol. S-(5-deoxy-D-ribos-5-yl)-L-homocysteine homocysteine-lyase (EC 4.4.1.21), no gene assigned.
- Citrate <-> Isocitrate in the cytosol. citrate hydro-lyase (EC 4.2.1.3), no gene assigned.
- Putrescine + Carbamoylphosphate -> Phosphate + 2 H+ + N-Carbamoylputrescine in the cytosol. Carbamoyl-phosphate:putrescine carbamoyltransferase (EC 2.1.3.6), no gene assigned.
- H2O + Lactose-6-phosphate -> Phosphate + H+ + LACT in the cytosol. Lactose 6-phosphate galactohydrolase (EC 3.2.1.23), no gene assigned.
- H2O + LACT -> D-Glucose + Galactose in the cytosol. Lactose galactohydrolase (EC 3.2.1.108, 3.2.1.23), no gene assigned.
- Maltose + Maltohexaose <-> D-Glucose + Maltoheptaose in the cytosol. Amylomaltase (maltohexaose) (EC 2.4.1.25), no gene assigned.